One subsystem of EMBL GEMs Pustulibacterium marinum CGMCC 1 12333, a genome-scale metabolic model of Pustulibacterium marinum CGMCC 1 12333: 8 reactions and 6 genes.
The model file names no subsystems; reactions are grouped by the subsystem or pathway that their identifiers have in BiGG, VMH, KEGG or MetaCyc, so a group may be only a fragment of its pathway.

1. Imidazole glycerol 3 phosphate synthase, EC 2.4.2.-, 4.1.3.-, 4.3.2.
   L-Glutamine + 5-[(5-phospho-1-deoxyribulos-1-ylamino)methylideneamino]-1-(5-phosphoribosyl)imidazole-4-carboxamide => 5-Amino-1-(5-Phospho-D-ribosyl)imidazole-4-carboxamide + D-erythro-1-(Imidazol-4-yl)glycerol 3-phosphate + L-Glutamate + 2 H+  (cytosol)
   Genes: WP_093025821.1

2. Histidinol phosphate transaminase, EC 2.6.1.9
   L-Glutamate + 3-(Imidazol-4-yl)-2-oxopropyl phosphate => 2-Oxoglutarate + H+ + L-Histidinol phosphate  (cytosol)
   Genes: WP_093023903.1

3. Imidazolonepropionase, EC 3.5.2, 3.5.2.7
   H2O + 4-Imidazolone-5-propanoate => N-Formimidoyl-L-glutamate  (cytosol)
   Genes: WP_093024664.1

4. Methylmalonate semialdehyde dehydrogenase  acylating
   Coenzyme A + Nicotinamide adenine dinucleotide + S Methylmalonate semialdehyde => CO2 + Nicotinamide adenine dinucleotide - reduced + Propanoyl-CoA  (cytosol)

5. Phosphoribosyl AMP cyclohydrolase, EC 3.5.4.19
   H+ + H2O + 1-(5-Phosphoribosyl)-AMP => 1-(5-Phosphoribosyl)-5-[(5-phosphoribosylamino)methylideneamino]imidazole-4-carboxamide  (cytosol)
   Genes: WP_093025822.1

6. Tryptophanase  L cysteine, EC 4.4.1.1, 4.4.1.28, 4.4.1.8
   L-Cysteine + H2O => H+ + Hydrogen sulfide + Ammonium + Pyruvate  (cytosol)
   Genes: WP_093025213.1

7. L methionine S oxide reductase  trdrd, EC 1.8.4.13, 1.8.4.14
   Reduced thioredoxin + L Methionine S oxide => H2O + L-Methionine + Oxidized thioredoxin  (cytosol)
   Genes: WP_093026132.1

8. L methionine S oxide reductase  H2O2
   Hydrogen peroxide + L-Methionine => H2O + L Methionine S oxide  (cytosol)
   Genes: WP_093026132.1

Genes: WP_093023903.1, WP_093025821.1, WP_093024664.1, WP_093026132.1, WP_093025822.1, WP_093025213.1

Subsystem: Amino acids and related molecules